EMBL GEMs Actinomadura rubrobrunea NBRC 15275: Methionine Metabolism
Organism: Actinomadura rubrobrunea NBRC 15275
20 reactions and 15 genes.
The model file names no subsystems; reactions are grouped by the subsystem or pathway that their identifiers have in BiGG, VMH, KEGG or MetaCyc, so a group may be only a fragment of its pathway.

1. Homoserine O trans acetylase, EC 2.3.1.31
   Acetyl-CoA + L-Homoserine <-> CoA + O Acetyl L homoserine  (cytosol)
   Genes: WP_067916717.1 or WP_067916908.1

2. O acetylhomoserine  thiol  lyase, EC 2.5.1.49
   Hydrogen sulfide + O Acetyl L homoserine -> Acetate + H+ + L-Homocysteine  (cytosol)
   Genes: WP_067916908.1

3. Adenosylhomocysteinase, EC 3.3.1.1
   S-Adenosyl-L-homocysteine + H2O <-> Adenosine + L-Homocysteine  (cytosol)
   Genes: WP_067907730.1 or WP_067907733.1

4. Cystathionine beta synthase, EC 4.2.1.22
   L-Homocysteine + L-Serine -> L-Cystathionine + H2O  (cytosol)
   Genes: WP_067918073.1

5. Cystathionine b-lyase, EC 4.4.1.8
   L-Cystathionine + H2O -> L-Homocysteine + Ammonium + Pyruvate  (cytosol)
   Genes: WP_067916908.1

6. Homocysteine S-methyltransferase, EC 2.1.1.10
   S-Adenosyl-L-methionine + L-Homocysteine -> S-Adenosyl-L-homocysteine + H+ + L-Methionine  (cytosol)
   Genes: WP_083951566.1

7. S-adenosylhomocysteine nucleosidase, EC 3.2.2.9
   S-Adenosyl-L-homocysteine + H2O -> Adenine + S-Ribosyl-L-homocysteine  (cytosol)
   Genes: WP_067916524.1 or WP_067917547.1

8. Cytosine 5 methyltransferase, EC 2.1.1.37
   S-Adenosyl-L-methionine + Cytosine <-> S-Adenosyl-L-homocysteine + H+ + 5-Methylcytosine  (cytosol)

9. Methionine adenosyltransferase, EC 2.5.1.6
   ATP + H2O + L-Methionine -> S-Adenosyl-L-methionine + Phosphate + Diphosphate  (cytosol)
   Genes: WP_067916595.1

10. Methionine g lyase, EC 4.4.1.11
   H2O + L-Methionine -> 2-Oxobutanoate + Ammonium + Methanethiol  (cytosol)
   Genes: WP_067916908.1

11. Methionine oxidation (spontaneous)
   Hydrogen peroxide + L-Methionine -> H2O + L-Methionine Sulfoxide  (cytosol)
   Genes: none (spontaneous)

12. L-methionine-S-oxide reductase, EC 1.8.4.14
   L-Methionine Sulfoxide + Reduced thioredoxin -> H2O + L-Methionine + Oxidized thioredoxin  (cytosol)
   Genes: (WP_067907900.1 and WP_067915493.1) or (WP_067910956.1 and WP_067915493.1)

13. Methionine oxidation 2 (spontaneous)
   Hydrogen peroxide + L-Methionine -> H2O + L-methionine-R-sulfoxide  (cytosol)
   Genes: none (spontaneous)

14. L-methionine-R-sulfoxide reductase, EC 1.8.4.14
   L-methionine-R-sulfoxide + Reduced thioredoxin -> H2O + L-Methionine + Oxidized thioredoxin  (cytosol)
   Genes: WP_067918624.1

15. Methionine synthase, EC 2.1.1.13
   5-Methyltetrahydrofolate + L-Homocysteine -> H+ + L-Methionine + 5,6,7,8-Tetrahydrofolate  (cytosol)
   Genes: WP_067911739.1 or WP_067917939.1

16. Metb1, EC 2.5.1.48
   L-Cysteine + O Acetyl L homoserine -> Acetate + L-Cystathionine + H+  (cytosol)
   Genes: WP_067916908.1

17. Homoserine O-succinyltransferase, EC 2.3.1.46
   L-Homoserine + Succinyl-CoA -> CoA + O-Succinyl-L-homoserine  (cytosol)

18. O-succinylhomoserine lyase (L-cysteine), EC 2.5.1.48
   L-Cysteine + O-Succinyl-L-homoserine -> L-Cystathionine + H+ + Succinate  (cytosol)
   Genes: WP_067916908.1

19. O-succinylhomoserine lyase (H2S), EC 2.5.1.48
   Hydrogen sulfide + O-Succinyl-L-homoserine -> H+ + L-Homocysteine + Succinate  (cytosol)
   Genes: WP_067916908.1

20. O succinylhomoserine lyase  elimination   reversible, EC 4.2.99.9
   H2O + O-Succinyl-L-homoserine -> 2-Oxobutanoate + H+ + Ammonium + Succinate  (cytosol)
   Genes: WP_067916908.1

Genes: WP_067907730.1, WP_067907733.1, WP_067916524.1, WP_067917547.1, WP_067916908.1, WP_067918073.1, WP_083951566.1, WP_067916717.1, WP_067916595.1, WP_067911739.1, WP_067917939.1, WP_067907900.1, WP_067915493.1, WP_067910956.1, WP_067918624.1